Menaquinone biosynthesis in Halorubrum trapanicum

Class: Quinol/quinone metabolism. Proteins placed by automatic annotation (unreviewed entries).

Sub-pathway: menaquinol from 1,4-dihydroxy-2-naphthoate
Step 1 of 2: 1,4-dihydroxy-2-naphthoate polyprenyltransferase (EC 2.5.1.74). Genes: menA (J2744_002846, A0A8J7RWZ0)
  an all-trans-polyprenyl diphosphate + 1,4-dihydroxy-2-naphthoate + H(+) = a 2-demethylmenaquinol + CO2 + diphosphate [RHEA:26478]

Not placed at a step:
Member: o-succinylbenzoate synthase (EC 4.2.1.113). Genes: menC (J2744_002847, A0A8J7UR17)
  (1R,6R)-6-hydroxy-2-succinyl-cyclohexa-2,4-diene-1-carboxylate = 2-succinylbenzoate + H2O [RHEA:10196]
Member: 2-succinyl-5-enolpyruvyl-6-hydroxy-3-cyclohexene-1-carboxylic-acid synthase (EC 2.2.1.9). Genes: menD (J2744_000361, A0A8J7UL56)
  isochorismate + 2-oxoglutarate + H(+) = 5-enolpyruvoyl-6-hydroxy-2-succinyl-cyclohex-3-ene-1-carboxylate + CO2 [RHEA:25593]
Member: 1,4-dihydroxy-2-naphthoyl-CoA synthase (EC 4.1.3.36). Genes: menB (J2744_001888, A0A8J7R8I1)
  2-succinylbenzoyl-CoA + H(+) = 1,4-dihydroxy-2-naphthoyl-CoA + H2O [RHEA:26562]
